Betaine biosynthesis via choline pathway in Sediminibacillus albus

Class: Amine and polyamine biosynthesis. Proteins placed by automatic annotation (unreviewed entries).

Sub-pathway: betaine from betaine aldehyde
Step 1 of 1: betaine-aldehyde dehydrogenase (EC 1.2.1.8); choline dehydrogenase (EC 1.1.99.1). Genes: betA (SAMN05216243_2967, A0A1G9BEZ7)
  betaine aldehyde + NAD(+) + H2O = glycine betaine + NADH + 2 H(+) [RHEA:15305]
  choline + A = betaine aldehyde + AH2 [RHEA:17433]
